MapMan bin: Multi-process regulation > RAM (Regulation of Ace2 and Morphogenesis) signalling > scaffold component (MO25)
Species: Aquilegia oxysepala
Database: MapMan bin assignment (PLAZA 5.0)
Identifier: 27.12.4
Parent bin: Multi-process regulation > RAM (Regulation of Ace2 and Morphogenesis) signalling

Genes assigned to this bin (4):
Aqoxy1G04035, Aqoxy4G02193, Aqoxy5G00556, Aqoxy7G01803
